Pathway: Cationic antimicrobial peptide (CAMP) resistance - Pectobacterium brasiliense
KEGG pathway pbra01503
Organism: Pectobacterium brasiliense (Prokaryotes > Bacteria > Enterobacteria > Pectobacterium)
Projected from a reference pathway through KEGG orthologs, so not all of it need apply to this organism.
Class: Human Diseases > Drug resistance: antimicrobial

Interactions and regulation (reference wiring, genes placed by orthology):
  C18G peptide activates B5S52_12355 [phoQ].
  B5S52_12355 [phoQ] activates B5S52_12350 [phoP].
  B5S52_12350 [phoP] induces expression of B5S52_21040 [pagP], B5S52_07005 [arnB], B5S52_07010 [arnC], B5S52_07015 [arnA], B5S52_07020 [arnD], B5S52_07025 [arnT], B5S52_07030 [arnE] and B5S52_07035 [arnF].
  B5S52_13760 [prtC] inhibits LL-37.
  B5S52_02315 [basS] activates B5S52_02320 [basR].
  B5S52_02320 [basR] induces expression of B5S52_07005 [arnB], B5S52_07010 [arnC], B5S52_07015 [arnA], B5S52_07020 [arnD], B5S52_07025 [arnT], B5S52_07030 [arnE], B5S52_07035 [arnF] and B5S52_02325 [eptA].
  B5S52_10095 [sapA] binds B5S52_10090 [sapB].
  B5S52_10080 [sapD] binds B5S52_10090 [sapB].
  B5S52_10075 [sapF] binds B5S52_10085 [sapC].
  B5S52_16705 [cutF] activates B5S52_00755 [cpxA].
  B5S52_00755 [cpxA] activates B5S52_00760 [cpxR].
  B5S52_00760 [cpxR] induces expression of amiC/B5S52_02910 [amiABC], B5S52_09135 [ldtA_B_C_E]/B5S52_18050 [ldtA_B_C_E], B5S52_06110 [degP], B5S52_21905 [dsbA] and B5S52_01890 [PPIA].
  B5S52_16160 [acrA] binds B5S52_16165 [acrB].
  The complex of B5S52_16160 [acrA] + B5S52_16165 [acrB] binds B5S52_19655 [tolC]/B5S52_20185 [tolC].
  B5S52_16755 [lpxA] activates KDO2-lipid A.
  B5S52_07080 [dltD] binds B5S52_07085 [dltB].
  B5S52_07095 [dltC] binds D-Alanine.

Genes:
  B5S52_12355: sensor protein PhoQ [K07637; EC 2.7.13.3]
  B5S52_12350: two-component system response regulator PhoP [K07660]
  B5S52_21790: lipid A phosphoethanolamine transferase [K12975; EC 2.7.8.42]
  B5S52_21040: phospholipid:lipid A palmitoyltransferase [K12973; EC 2.3.1.251]
  B5S52_07005: UDP-4-amino-4-deoxy-L-arabinose--oxoglutarate aminotransferase [K07806; EC 2.6.1.87]
  B5S52_07010: undecaprenyl-phosphate 4-deoxy-4-formamido-L-arabinose transferase [K10012; EC 2.4.2.53]
  B5S52_07015: bifunctional UDP-glucuronic acid oxidase/UDP-4-amino-4-deoxy-L-arabinose formyltransferase [K10011; EC 2.1.2.13, 1.1.1.305]
  B5S52_07020: 4-deoxy-4-formamido-L-arabinose-phosphoundecaprenol deformylase [K13014; EC 3.5.1.-]
  B5S52_07025: 4-amino-4-deoxy-L-arabinose lipid A transferase [K07264; EC 2.4.2.43]
  B5S52_07030: 4-amino-4-deoxy-L-arabinose-phospho-UDP flippase [K12962]
  B5S52_07035: 4-amino-4-deoxy-L-arabinose-phospho-UDP flippase [K12963]
  B5S52_02315: two-component sensor histidine kinase [K07643; EC 2.7.13.3]
  B5S52_02320: DNA-binding response regulator [K07771]
  B5S52_02325: phosphoethanolamine transferase EptA [K03760; EC 2.7.8.43]
  B5S52_10095: peptide ABC transporter substrate-binding protein SapA [K19226]
  B5S52_10090: antimicrobial peptide ABC transporter permease SapB [K19227]
  B5S52_10085: antimicrobial peptide ABC transporter permease SapC [K19228]
  B5S52_10080: ABC transporter ATP-binding protein [K19229]
  B5S52_10075: ABC transporter ATP-binding protein [K19230]
  B5S52_13760: serine 3-dehydrogenase [K01406; EC 3.4.24.40]
  B5S52_16705: copper homeostasis/adhesion lipoprotein NlpE [K06079]
  B5S52_00755: two-component sensor histidine kinase [K07640; EC 2.7.13.3]
  B5S52_00760: DNA-binding response regulator [K07662]
  B5S52_02910: N-acetylmuramoyl-L-alanine amidase AmiB [K01448; EC 3.5.1.28]
  amiC (B5S52_16940): N-acetylmuramoyl-L-alanine amidase [K01448; EC 3.5.1.28]
  B5S52_09135: L,D-transpeptidase [K19236]
  B5S52_18050: L,D-transpeptidase [K19236]
  B5S52_06110: serine endoprotease [K04771; EC 3.4.21.107]
  B5S52_21905: protein disulfide oxidoreductase DsbA [K03673; EC 1.8.4.15]
  B5S52_01890: peptidylprolyl isomerase A [K03767; EC 5.2.1.8]
  B5S52_16160: efflux transporter periplasmic adaptor subunit [K03585]
  B5S52_16165: multidrug efflux RND transporter permease subunit [K18138]
  B5S52_19655: hypothetical protein [K12340]
  B5S52_20185: outer membrane channel protein TolC [K12340]
  B5S52_16755: acyl-[acyl-carrier-protein]--UDP-N-acetylglucosamine O-acyltransferase [K00677; EC 2.3.1.129]
  B5S52_07090: D-alanine--poly(phosphoribitol) ligase [K03367; EC 6.1.1.13]
  B5S52_07085: membrane-bound O-acyltransferase [K03739]
  B5S52_07095: hypothetical protein [K14188; EC 6.1.1.13]
  B5S52_07080: DltD [K03740]
